# Chromatin organisation > post-translational histone modification > PRC1 bifunctional histone ubiquitination and methylation reader complex

Organism: Carpinus fangiana
Source: MapMan bin assignment (PLAZA 5.0)

Chromatin organisation > post-translational histone modification > PRC1 bifunctional histone ubiquitination and methylation reader complex > core components (6):
Cfa014643 Cfa006409 Cfa019855 Cfa008391 Cfa002337 Cfa013353

Chromatin organisation > post-translational histone modification > PRC1 bifunctional histone ubiquitination and methylation reader complex > associated factors (8):
Cfa000164, Cfa017036, Cfa003547, Cfa003035, Cfa004420, Cfa011836, Cfa017199, Cfa001312

Identifier: 12.3.6
Parent bin: Chromatin organisation > post-translational histone modification
Child terms with annotated genes: Chromatin organisation > post-translational histone modification > PRC1 bifunctional histone ubiquitination and methylation reader complex > core components (6); Chromatin organisation > post-translational histone modification > PRC1 bifunctional histone ubiquitination and methylation reader complex > associated factors (8)
